Glycosylphosphatidylinositol-anchor biosynthesis in Clupea harengus

Class: Glycolipid biosynthesis. Proteins placed by automatic annotation (unreviewed entries).

Member: phosphatidylinositol N-acetylglucosaminyltransferase (EC 2.4.1.198). Genes: piga (A0A6P8GPV9)
  a 1,2-diacyl-sn-glycero-3-phospho-(1D-myo-inositol) + UDP-N-acetyl-alpha-D-glucosamine = a 6-(N-acetyl-alpha-D-glucosaminyl)-1-(1,2-diacyl-sn-glycero-3-phospho)-1D-myo-inositol + UDP + H(+) [RHEA:14789]
Other members. Genes: pigk (A0A6P3VFK6), pigo (A0A6P3VH13), pigm (A0A6P3VRB2), pigw (A0A6P3VRE0), pigx (A0A6P3VTC3), pigs (A0A6P3VXH6), pigu (A0A6P3W0J7), pign (A0A6P3W599), pigh (A0A6P3W772), pigl (A0A6P3W7H8), pigv (A0A6P3WBD3), pigc (A0A6P3WCV0), pigg (A0A6P8F862), LOC105902083 (A0A6P8FYU6), pigf (A0A6P8GND5)
